# Glutathione metabolism - Hyla sarda (Sardinian treefrog)
KEGG pathway hsq00480
Organism: Hyla sarda (Sardinian treefrog) (Eukaryotes > Animals > Amphibians > Anura)
Derived from the reference map by orthology, which does not show that the pathway is active here.
Only part of this genome's gene assignments is listed here.
Class: Metabolism > Metabolism of other amino acids

Reactions
* L-Glutamate => gamma-L-Glutamyl-L-cysteine. ATP + L-Glutamate + L-Cysteine <=> ADP + Orthophosphate + gamma-L-Glutamyl-L-cysteine (R00894, EC 6.3.2.2). Catalysed by glutamate---cysteine ligase catalytic subunit: GCLC (130361969).
* 5-Oxoproline => L-Glutamate. ATP + 5-Oxoproline + 2 H2O <=> ADP + Orthophosphate + L-Glutamate (R00251, EC 3.5.2.9). Catalysed by 5-oxoprolinase (ATP-hydrolysing): OPLAH (130274482).
* NADPH + Glutathione disulfide => NADP+ + Glutathione. 2 Glutathione + NADP+ <=> Glutathione disulfide + NADPH + H+ (R00115, EC 1.8.1.7). Catalysed by glutathione reductase (NADPH): GSR (130365270).
* Glutathione => Glutathione disulfide. Hydrogen peroxide + 2 Glutathione <=> Glutathione disulfide + 2 H2O (R00274, EC 1.11.1.9). Catalysed by glutathione peroxidase: GPX1 (130277631), GPX7 (130283061), GPX8 (130293581), GPX2 (130295369).
* Glutathione => Glutathione disulfide. Insulin + 2 Glutathione <=> Reduced insulin + Glutathione disulfide (R02824, EC 1.8.4.2). Catalysed by protein-disulfide reductase (glutathione): TXNDC12 (130283069).
* Glutathione => Glutathione disulfide. Protein dithiol + Glutathione disulfide <=> Protein disulfide + 2 Glutathione (R03915, EC 1.8.4.2). Catalysed by protein-disulfide reductase (glutathione): TXNDC12.
* Glutathione <=> Cys-Gly + 5-Oxoproline (R11861, EC 4.3.2.7). Catalysed by glutathione-specific gamma-glutamylcyclotransferase: CHAC1 (130295142), CHAC2 (130362892).
* Glutathione => Glutathione disulfide. 2 Glutathione + ROOH <=> Glutathione disulfide + H2O + ROH (R12578, EC 1.11.1.27). Catalysed by peroxiredoxin 6: PRDX6 (130277371).
* Tryparedoxin => Tryparedoxin disulfide. 2'-Deoxyribonucleoside diphosphate + Tryparedoxin disulfide + H2O <=> Ribonucleoside diphosphate + Tryparedoxin (R08363, EC 1.17.4.1). Catalysed by ribonucleoside-diphosphate reductase subunit M1: RRM1 (130358147); ribonucleoside-diphosphate reductase subunit M2: RRM2B (130274322), RRM2 (130361326).
* Trypanothione => Trypanothione disulfide. 2'-Deoxyribonucleoside diphosphate + Trypanothione disulfide + H2O <=> Ribonucleoside diphosphate + Trypanothione (R08364, EC 1.17.4.1). Catalysed by ribonucleoside-diphosphate reductase subunit M1: RRM1; ribonucleoside-diphosphate reductase subunit M2: RRM2B, RRM2.
* NADP+ => NADPH. Isocitrate + NADP+ <=> 2-Oxoglutarate + CO2 + NADPH + H+ (R00267, EC 1.1.1.42). Catalysed by isocitrate dehydrogenase: IDH1 (130284400), IDH2 (130368402).
* NADP+ => NADPH. 6-Phospho-D-gluconate + NADP+ <=> D-Ribulose 5-phosphate + CO2 + NADPH + H+ (R01528, EC 1.1.1.44). Catalysed by 6-phosphogluconate dehydrogenase: PGD (130293858).
* NADP+ => NADPH. beta-D-Glucose 6-phosphate + NADP+ <=> D-Glucono-1,5-lactone 6-phosphate + NADPH + H+ (R02736, EC 1.1.1.363, 1.1.1.49). Catalysed by glucose-6-phosphate 1-dehydrogenase: G6PD (130291399).
* L-Ornithine => Putrescine. L-Ornithine <=> Putrescine + CO2 (R00670, EC 4.1.1.17). Catalysed by ornithine decarboxylase: AZIN2 (130355839), ODC1 (130361333).
